Nitrogen metabolism in Alteromonas macleodii ATCC 27126
Subsystem of EMBL GEMs Alteromonas macleodii ATCC 27126, a genome-scale metabolic model of Alteromonas macleodii ATCC 27126. It holds 7 reactions and 7 genes.
The model file names no subsystems; reactions are grouped by the subsystem or pathway that their identifiers have in BiGG, VMH, KEGG or MetaCyc, so a group may be only a fragment of its pathway.

- Agmatine + H2O => H+ + Ammonium + N-Carbamoylputrescine in the cytosol. Agmatine deaminase (EC 3.5.3.12), encoded by VYL93_RS14430 [WP_014951063_1].
- 2 H+ + 2 H2O + N-Carbamoylputrescine => Bicarbonate + Ammonium + Putrescine in the cytosol. N-carbamoylputrescine amidohydrolase, encoded by VYL93_RS14425 [WP_014951064_1].
- Cyanate + 3 H+ + Bicarbonate => 2 CO2 + Ammonium in the cytosol. Cyanate aminohydrolase (EC 4.2.1.104), encoded by cynS [WP_014949029_1].
- Allantoin + H2O => Allantoate + H+ in the cytosol. Allantoinase (EC 3.5.2.5), encoded by puuE [WP_014949074_1].
- CO2 + H2O <=> Carbonic acid in the cytosol. Carboxylic acid dissociation, encoded by VYL93_RS07270 [WP_014948664_1].
- 2 H+ + Nitrate + 2 Reduced ferredoxin => H2O + Nitrite + 2 Oxidized ferredoxin in the cytosol. Ferredoxin-nitrate reductase (EC 1.7.7.2), encoded by VYL93_RS09505 [WP_014948237_1].
- 2 H+ + H2O + (-)-Ureidoglycolate => CO2 + Glyoxylate + 2 Ammonium in the cytosol. Ureidoglycolate hydrolase (EC 3.5.3.19), encoded by VYL93_RS04955 [WP_014949088_1].

Genes: VYL93_RS14430, puuE, VYL93_RS14425, cynS, VYL93_RS07270, VYL93_RS09505, VYL93_RS04955